Penicillin and cephalosporin biosynthesis - Rivularia sp. PCC 7116
KEGG pathway riv00311
Organism: Rivularia sp. PCC 7116 (Prokaryotes > Bacteria > Cyanobacteriota > Rivularia)
The steps and any description are KEGG's general ones. This genome's genes are matched to them by orthology.
Class: Metabolism > Biosynthesis of other secondary metabolites

Penicillins (Penams) and cephalosporins (cephems) are beta-lactam antibiotics containing 6-aminopenicillanate (6-APA) and 7-aminocephalosporanate (7-ACA) nuclei, respectively. 6-APA and 7-ACA are key intermediates for a variety of semisynthetic penicillin and cephalosporin derivatives. Penicillins are produced only by fungi, while cephalosporins (including cephamycins) are produced by fungi and bacteria. Both antibiotics are synthesized from L-2-aminoadipate, L-cysteine and L-valine through a common pathway. It starts with the condensation of these three amino acids by the non-ribosomal peptide synthetase to form the tripeptide delta-(L-2-aminoadipyl)-L-cysteinyl-D-valine (ACV). The linear ACV tripeptide is then converted to bicyclic isopenicillin N by isopenicillin N synthase, in which the beta-lactam ring is formed. Isopenicillin N is the branch point of penicillin and cephalosporin pathways.

## Reactions
  Penicillin => 6-Aminopenicillanate. Penicillin + H2O <=> Carboxylate + 6-Aminopenicillanate (R02170, EC 3.5.1.11). Catalysed by penicillin G amidase: Riv7116_6621.
  Penicillin => Penicilloic acid. Penicillin + H2O <=> Penicilloic acid (R06363, EC 3.5.2.6). Catalysed by beta-lactamase class A: Riv7116_4326, Riv7116_5282.

## Compounds on the reference map, across all species
L-Cysteine; L-Valine; Penicillin; Cephalosporin C; L-2-Aminoadipate; 6-Aminopenicillanate; Deacetylcephalosporin C; (7R)-7-(5-Carboxy-5-oxopentanoyl)aminocephalosporinate; delta-(L-2-Aminoadipyl)-L-cysteinyl-D-valine; Isopenicillin N; Penicillin N; Deacetoxycephalosporin C; Cephamycin C; Penicilloic acid; O-Carbamoyl-deacetylcephalosporin C; 7a-Hydroxy-O-carbamoyl-deacetylcephalosporin C; 7-Aminocephalosporanic acid; (7R)-7-(4-Carboxybutanamido)cephalosporanate

## Related pathways
  Lysine degradation
